Malonyl-CoA biosynthesis in Kalmanozyma brasiliensis GHG001

Class: Lipid metabolism. Proteins placed by automatic annotation (unreviewed entries).

Sub-pathway: malonyl-CoA from acetyl-CoA
Step 1 of 1: biotin carboxylase (EC 6.3.4.14); acetyl-CoA carboxylase (EC 6.4.1.2). Genes: PSEUBRA_SCAF14g01620 (V5EU37)
  N(6)-biotinyl-L-lysyl-[protein] + hydrogencarbonate + ATP = N(6)-carboxybiotinyl-L-lysyl-[protein] + ADP + phosphate + H(+) [RHEA:13501]
  hydrogencarbonate + acetyl-CoA + ATP = malonyl-CoA + ADP + phosphate + H(+) [RHEA:11308]
